UMP biosynthesis via de novo pathway in Eoetvoesiella caeni

Class: Pyrimidine metabolism. Proteins placed by automatic annotation (unreviewed entries).

Sub-pathway: (S)-dihydroorotate from bicarbonate
Step 1 of 3: carbamoyl-phosphate synthase (glutamine-hydrolyzing) (EC 6.3.5.5); glutaminase (EC 3.5.1.2). Genes: carA (DFR37_106125, A0A366HB40)
  hydrogencarbonate + L-glutamine + 2 ATP + H2O = carbamoyl phosphate + L-glutamate + 2 ADP + phosphate + 2 H(+) [RHEA:18633]
  L-glutamine + H2O = L-glutamate + NH4(+) [RHEA:15889]
Step 1 of 3: carbamoyl-phosphate synthase (glutamine-hydrolyzing) (EC 6.3.5.5); carbamoyl-phosphate synthase (ammonia) (EC 6.3.4.16). Genes: carB (DFR37_106126, A0A366H9I5)
  hydrogencarbonate + L-glutamine + 2 ATP + H2O = carbamoyl phosphate + L-glutamate + 2 ADP + phosphate + 2 H(+) [RHEA:18633]
  hydrogencarbonate + NH4(+) + 2 ATP = carbamoyl phosphate + 2 ADP + phosphate + 2 H(+) [RHEA:18029]
Step 2 of 3: aspartate carbamoyltransferase (EC 2.1.3.2). Genes: DFR37_103358 (A0A366HG96)
  carbamoyl phosphate + L-aspartate = N-carbamoyl-L-aspartate + phosphate + H(+) [RHEA:20013]
Step 3 of 3: dihydroorotase (EC 3.5.2.3). Genes: pyrC (DFR37_1064, A0A366HBY4)
  (S)-dihydroorotate + H2O = N-carbamoyl-L-aspartate + H(+) [RHEA:24296]

Sub-pathway: orotate from (S)-dihydroorotate (quinone route)
Step 1 of 1: dihydroorotate dehydrogenase (quinone) (EC 1.3.5.2). Genes: pyrD (DFR37_105145, A0A366HCR4)
  (S)-dihydroorotate + a quinone = orotate + a quinol [RHEA:30187]

Sub-pathway: UMP from orotate
Step 1 of 2: orotate phosphoribosyltransferase (EC 2.4.2.10). Genes: pyrE (DFR37_11555, A0A366H1L6), pyrE (DFR37_104189, A0A366HE80)
  orotidine 5'-phosphate + diphosphate = orotate + 5-phospho-alpha-D-ribose 1-diphosphate [RHEA:10380]
Step 2 of 2: orotidine-5'-phosphate decarboxylase (EC 4.1.1.23). Genes: pyrF (DFR37_12213, A0A366H1B9)
  orotidine 5'-phosphate + H(+) = UMP + CO2 [RHEA:11596]

Not placed at a step:
Member. Genes: pyrD (DFR37_11558, A0A366H3X5)
  (S)-dihydroorotate + A = orotate + AH2 [RHEA:18073]
